Chromatin organisation > post-translational histone modification > PRC1 bifunctional histone ubiquitination and methylation reader complex > core components > LHP1-regulatory component ELP1
Ananas comosus, MapMan bin assignment (PLAZA 5.0)

Identifier: 12.3.6.1.5
Parent bin: Chromatin organisation > post-translational histone modification > PRC1 bifunctional histone ubiquitination and methylation reader complex > core components

Genes assigned to this bin (1):
- LOC109720125 (WD repeat and HMG-box DNA-binding protein 1)
